SIX2: predicted functional interactions
Reactome functional interaction network. Organism: Homo sapiens.

SIX2 has a predicted functional interaction (classifier score) with EYA1 (0.96), EYA2 (0.91), EYA3 (0.91), EYA4 (0.95).